# Amino sugar and nucleotide sugar metabolism - Pseudodesulfovibrio nedwellii
KEGG pathway pnw00520
Organism: Pseudodesulfovibrio nedwellii (Prokaryotes > Bacteria > Thermodesulfobacteriota > Pseudodesulfovibrio)
Derived from the reference map by orthology, which does not show that the pathway is active here.
Class: Metabolism > Glycan biosynthesis and metabolism

[UDP-MurNAc biosynthesis, Fru-6P => UDP-MurNAc (module M00995, complete in this genome)]
Step 1: D-Fructose 6-phosphate => D-Glucosamine 6-phosphate. L-Glutamine + D-Fructose 6-phosphate <=> L-Glutamate + D-Glucosamine 6-phosphate (R00768, EC 2.6.1.16). Catalysed by glutamine---fructose-6-phosphate transaminase (isomerizing): glmS (SYK_01380), SYK_17070.
Step 2: D-Glucosamine 6-phosphate <=> alpha-D-Glucosamine 1-phosphate. alpha-D-Glucosamine 1-phosphate <=> D-Glucosamine 6-phosphate (R02060, EC 5.4.2.10). Catalysed by phosphoglucosamine mutase: glmM (SYK_10470).
Step 3: alpha-D-Glucosamine 1-phosphate => N-Acetyl-alpha-D-glucosamine 1-phosphate. Acetyl-CoA + alpha-D-Glucosamine 1-phosphate <=> CoA + N-Acetyl-alpha-D-glucosamine 1-phosphate (R05332, EC 2.3.1.157). Catalysed by bifunctional UDP-N-acetylglucosamine pyrophosphorylase / glucosamine-1-phosphate N-acetyltransferase: glmU (SYK_26740).
Step 4: N-Acetyl-alpha-D-glucosamine 1-phosphate => UDP-N-acetyl-alpha-D-glucosamine. UTP + N-Acetyl-alpha-D-glucosamine 1-phosphate <=> Diphosphate + UDP-N-acetyl-alpha-D-glucosamine (R00416, EC 2.7.7.23). Catalysed by bifunctional UDP-N-acetylglucosamine pyrophosphorylase / glucosamine-1-phosphate N-acetyltransferase: glmU.
Step 5: UDP-N-acetyl-alpha-D-glucosamine => UDP-N-acetyl-3-(1-carboxyvinyl)-D-glucosamine. Phosphoenolpyruvate + UDP-N-acetyl-alpha-D-glucosamine <=> UDP-N-acetyl-3-(1-carboxyvinyl)-D-glucosamine + Orthophosphate (R00660, EC 2.5.1.7). Catalysed by UDP-N-acetylglucosamine 1-carboxyvinyltransferase: murA (SYK_11160).
Step 6: UDP-N-acetyl-3-(1-carboxyvinyl)-D-glucosamine => UDP-N-acetylmuramate. UDP-N-acetylmuramate + NAD+ <=> UDP-N-acetyl-3-(1-carboxyvinyl)-D-glucosamine + NADH + H+ (R03191, EC 1.3.1.98). Catalysed by UDP-N-acetylmuramate dehydrogenase: murB (SYK_17840). Alternatively: UDP-N-acetylmuramate + NADP+ <=> UDP-N-acetyl-3-(1-carboxyvinyl)-D-glucosamine + NADPH + H+ (R03192, EC 1.3.1.98). Catalysed by UDP-N-acetylmuramate dehydrogenase: murB.

[UDP-Glc biosynthesis, Glc => UDP-Glc (module M00549, complete in this genome)]
Step 1: alpha-D-Glucose => alpha-D-Glucose 6-phosphate. ATP + alpha-D-Glucose <=> ADP + alpha-D-Glucose 6-phosphate (R01786, EC 2.7.1.2). Catalysed by glucokinase: SYK_07700.
Step 2: alpha-D-Glucose 6-phosphate <=> D-Glucose 1-phosphate. D-Glucose 1-phosphate <=> alpha-D-Glucose 6-phosphate (R00959, EC 5.4.2.2). Catalysed by phosphomannomutase / phosphoglucomutase: SYK_12150.
Step 3: D-Glucose 1-phosphate <=> UDP-glucose. UTP + D-Glucose 1-phosphate <=> Diphosphate + UDP-glucose (R00289, EC 2.7.7.9). Catalysed by UTP--glucose-1-phosphate uridylyltransferase: galU (SYK_10460).

[GDP-Man biosynthesis, Fru-6P => GDP-Man (module M01000, complete in this genome)]
Step 1: D-Fructose 6-phosphate <=> D-Mannose 6-phosphate. D-Mannose 6-phosphate <=> D-Fructose 6-phosphate (R00772, EC 5.3.1.8). Catalysed by mannose-1-phosphate guanylyltransferase / mannose-6-phosphate isomerase: SYK_01580.
Step 2: D-Mannose 6-phosphate <=> D-Mannose 1-phosphate (R01818, EC 5.4.2.8). Catalysed by phosphomannomutase / phosphoglucomutase: SYK_12150.
Step 3: D-Mannose 1-phosphate <=> GDP-mannose. GTP + D-Mannose 1-phosphate <=> Diphosphate + GDP-mannose (R00885, EC 2.7.7.13). Catalysed by mannose-1-phosphate guanylyltransferase / mannose-6-phosphate isomerase: SYK_01580.

[UDP-Gal biosynthesis, Gal => UDP-Gal (module M00554, complete in this genome)]
Step 1: alpha-D-Galactose => alpha-D-Galactose 1-phosphate. ATP + alpha-D-Galactose <=> ADP + alpha-D-Galactose 1-phosphate (R01092, EC 2.7.1.6). Catalysed by galactokinase: galK (SYK_29230).
Step 2: alpha-D-Galactose 1-phosphate <=> UDP-alpha-D-galactose. UDP-glucose + alpha-D-Galactose 1-phosphate <=> D-Glucose 1-phosphate + UDP-alpha-D-galactose (R00955, EC 2.7.7.12). Catalysed by UDPglucose--hexose-1-phosphate uridylyltransferase: SYK_29220.

[UDP-GlcA/GalA biosynthesis, UDP-Glc => UDP-GlcA => UDP-GalA (module M00999, complete in this genome)]
Step 1: UDP-glucose => UDP-glucuronate. UDP-glucose + H2O + 2 NAD+ <=> UDP-glucuronate + 2 NADH + 2 H+ (R00286, EC 1.1.1.22). Catalysed by UDPglucose 6-dehydrogenase: ugd (SYK_04420).
Step 2: UDP-glucuronate <=> UDP-D-galacturonate (R01385, EC 5.1.3.6). Catalysed by UDP-glucuronate 4-epimerase: SYK_23130.

[Further reactions]
* UDP-glucuronate => UDP-D-xylose. UDP-glucuronate <=> UDP-D-xylose + CO2 (R01384, EC 4.1.1.35). Catalysed by UDP-glucuronate decarboxylase: SYK_10250.
* UDP-glucose <=> UDP-alpha-D-galactose (R00291, EC 5.1.3.2). Catalysed by UDP-glucose 4-epimerase: SYK_21570.
* N-Acetyl-D-glucosamine 6-phosphate => D-Glucosamine 6-phosphate. N-Acetyl-D-glucosamine 6-phosphate + H2O <=> D-Glucosamine 6-phosphate + Acetate (R02059, EC 3.5.1.25). Catalysed by N-acetylglucosamine-6-phosphate deacetylase: nagA (SYK_01390).
* D-Glucosamine => D-Glucosamine 6-phosphate. ATP + D-Glucosamine <=> ADP + D-Glucosamine 6-phosphate (R01961, EC 2.7.1.8). Catalysed by glucosamine kinase: SYK_01370.
* Chitobiose => N-Acetyl-D-glucosamine. Chitobiose + H2O <=> 2 N-Acetyl-D-glucosamine (R00022, EC 3.2.1.52). Catalysed by beta-N-acetylhexosaminidase: SYK_32660.
* N-Acetylmuramic acid 6-phosphate <=> N-Acetyl-D-glucosamine 6-phosphate. (R)-Lactate + N-Acetyl-D-glucosamine 6-phosphate <=> N-Acetylmuramic acid 6-phosphate + H2O (R08555, EC 4.2.1.126). Catalysed by N-acetylmuramic acid 6-phosphate etherase: SYK_01360.
* alpha-D-Glucose 6-phosphate <=> beta-D-Fructose 6-phosphate (R02740, EC 5.3.1.9). Catalysed by glucose-6-phosphate isomerase: pgi (SYK_27130).
* alpha-D-Glucose 6-phosphate <=> D-Fructose 6-phosphate (R13199, EC 5.3.1.9). Catalysed by glucose-6-phosphate isomerase: pgi.
* D-Mannose => D-Mannose 6-phosphate. Protein N(pi)-phospho-L-histidine + D-Mannose <=> Protein histidine + D-Mannose 6-phosphate (R02630, EC 2.7.1.191). Catalysed by mannose PTS system EIIA component: SYK_06400; mannose PTS system EIID component: SYK_19280.
* GDP-L-fucose <=> GDP-4-dehydro-6-deoxy-D-mannose. GDP-L-fucose + NADP+ <=> GDP-4-dehydro-6-deoxy-D-mannose + NADPH + H+ (R05692, EC 1.1.1.271). Catalysed by GDP-L-fucose synthase: fcl (SYK_24280).
* D-Fructose => D-Fructose 6-phosphate. ATP + D-Fructose <=> ADP + D-Fructose 6-phosphate (R00760, EC 2.7.1.4). Catalysed by fructokinase: SYK_20750.

[Other genes on the map]
* SYK_28560: N-acetylneuraminate synthase [K05304; EC 2.5.1.56, 2.5.1.57, 2.5.1.132]
* SYK_28440: aminotransferase DegT [K13017; EC 2.6.1.98]
* SYK_19080: UDP-N-acetyl-D-galactosamine dehydrogenase [K02474; EC 1.1.1.136, 1.1.1.-]
* legI (SYK_09520): N,N'-diacetyllegionaminic acid synthase [K18430; EC 2.5.1.101]
* gmd (SYK_24270): GDP-mannose 4,6-dehydratase [K01711; EC 4.2.1.47]

[Modules complete in this genome]
* UDP-Glc biosynthesis, Glc => UDP-Glc (M00549)
* UDP-Gal biosynthesis, Gal => UDP-Gal (M00554)
* UDP-GlcNAc biosynthesis, prokaryotes, Fru-6P => UDP-GlcNAc (M00909)
* UDP-MurNAc biosynthesis, Fru-6P => UDP-MurNAc (M00995)
* UDP-GlcA/GalA biosynthesis, UDP-Glc => UDP-GlcA => UDP-GalA (M00999)
* UDP-Galf biosynthesis, UDP-Glc => UDP-Galf (M01004)
* GDP-Man biosynthesis, Fru-6P => GDP-Man (M01000)
